# D-Amino acid metabolism - Rhodomicrobium vannielii
KEGG pathway rva00470
Organism: Rhodomicrobium vannielii (Prokaryotes > Bacteria > Alphaproteobacteria > Rhodomicrobium)
Derived from the reference map by orthology, which does not show that the pathway is active here.
Class: Metabolism > Metabolism of other amino acids

[Reactions]
  D-Ornithine <=> 5-Amino-2-oxopentanoic acid. D-Ornithine + 2-Oxo acid <=> 5-Amino-2-oxopentanoic acid + D-Amino acid (R02459, EC 2.6.1.21). Catalysed by D-alanine transaminase: Rvan_1320.
  D-Arginine <=> 5-Guanidino-2-oxopentanoate. D-Arginine + 2-Oxo acid <=> 5-Guanidino-2-oxopentanoate + D-Amino acid (R02924, EC 2.6.1.21). Catalysed by D-alanine transaminase: Rvan_1320.
  L-Alanine <=> D-Alanine (R00401, EC 5.1.1.1). Catalysed by alanine racemase: Rvan_0945.
  D-Alanine <=> Pyruvate. D-Alanine + 2-Oxoglutarate <=> Pyruvate + D-Glutamate (R01148, EC 2.6.1.21). Catalysed by D-alanine transaminase: Rvan_1320.
  D-Alanine => D-Alanyl-D-alanine. ATP + 2 D-Alanine <=> ADP + Orthophosphate + D-Alanyl-D-alanine (R01150, EC 6.3.2.4). Catalysed by D-alanine-D-alanine ligase: Rvan_2113, Rvan_2406.
  D-Alanine <=> Pyruvate. D-Amino acid + Pyruvate <=> 2-Oxo acid + D-Alanine (R01344, EC 2.6.1.21). Catalysed by D-alanine transaminase: Rvan_1320.
  D-Glutamine => D-Glutamate. D-Glutamine + H2O <=> D-Glutamate + Ammonia (R01579, EC 3.5.1.2). Catalysed by phosphoribosylformylglycinamidine synthase subunit PurQ / glutaminase: Rvan_0441.
  D-Glutamate => UDP-N-acetylmuramoyl-L-alanyl-D-glutamate. ATP + UDP-N-acetylmuramoyl-L-alanine + D-Glutamate <=> ADP + Orthophosphate + UDP-N-acetylmuramoyl-L-alanyl-D-glutamate (R02783, EC 6.3.2.9). Catalysed by UDP-N-acetylmuramoylalanine--D-glutamate ligase: Rvan_2118.
  D-Glutamate => N-Acetyl-D-glutamate. D-Glutamate + Acetyl-CoA <=> N-Acetyl-D-glutamate + CoA (R13096, EC 2.3.1.-). Catalysed by D-glutamate N-acetyltransferase: Rvan_1723.
  N-Acetyl-D-glutamate <=> N-Acetyl-L-glutamate (R13097, EC 5.1.1.25). Catalysed by L-Ala-D/L-Glu epimerase / N-acetyl-D-glutamate racemase: Rvan_1722.
  L-Glutamate <=> D-Glutamate (R00260, EC 5.1.1.3). Catalysed by glutamate racemase: Rvan_0808.
  D-Phenylalanine <=> Phenylpyruvate. D-Phenylalanine + 2-Oxoglutarate <=> Phenylpyruvate + D-Glutamate (R01582, EC 2.6.1.21). Catalysed by D-alanine transaminase: Rvan_1320.
  LL-2,6-Diaminoheptanedioate <=> meso-2,6-Diaminoheptanedioate (R02735, EC 5.1.1.7). Catalysed by diaminopimelate epimerase: Rvan_2252.
  meso-2,6-Diaminoheptanedioate => L-Lysine. meso-2,6-Diaminoheptanedioate <=> L-Lysine + CO2 (R00451, EC 4.1.1.20). Catalysed by diaminopimelate decarboxylase: Rvan_2407.
  D-Lysine => 6-Amino-2-oxohexanoate. D-Lysine + 2-Oxo acid <=> 6-Amino-2-oxohexanoate + D-Amino acid (R02851, EC 2.6.1.21). Catalysed by D-alanine transaminase: Rvan_1320.
